pyrimidine ribonucleosides salvage II

Organism: Elaeis guineensis
Source: OilpalmCyc enzyme list, placed on PMN pathways by enzyme name (computationally predicted pathway/genome database)

Identifier: PWY-6556
Pathway class: Pyrimidine Nucleotide Salvage; Pyrimidine Ribonucleoside Degradation
Part of: superpathway of pyrimidine ribonucleosides salvage
Evidence in the reference record: experimental

Summary (from the reference record of this pathway):
In plants, the pyrimidine nucleoside cytidine is first deaminated by cytidine deaminase to uridine [PMID 10024464, 10469156]. Uridine, also a pyrimidine nucleoside, is hydrolyzed by uridine nucleosidase to free the pyrimidine base uracil by removal of the sugar ribose group [PMID 19293370]. Both uracil and uridine can be scavenged to pyrimidine nucleotide via a salvage pathway. Alternatively, uracil can be further degraded to beta-alanine by releasing NH3 and CO2 in a three step reductive pathway (uracil degradation II (reductive)). Beta-alanine is a precursor of pentothenate and coenzyme A. In contrast, in E. coli and mammals, uridine is converted by uridine phosphorylase to the free uracil base and a phosphorylated ribose (pyrimidine ribonucleosides degradation I).

Steps:
1. H+ + H2O + cytidine => uridine + ammonium (EC 3.5.4.5; CYTIDEAM2-RXN)
   enzyme: cytidine deaminase, encoded by p5.00_sc00115_p0009, p5.00_sc00018_p0190
2. uridine + H2O => D-ribofuranose + uracil (EC 3.2.2.3; URIDINE-NUCLEOSIDASE-RXN)
   enzyme: uridine nucleosidase, encoded by p5.00_sc00156_p0006, p5.00_sc01843_p0002

Genes (4): p5.00_sc00115_p0009, p5.00_sc00018_p0190, p5.00_sc00156_p0006, p5.00_sc01843_p0002
